EMBL GEMs Salinispira pacifica L21 RPul D2: genome-scale metabolic model of Salinispira pacifica L21 RPul D2
Built automatically with CarveMe from the RefSeq genome (Machado et al. 2018, PMID 30192979).

The model has 1443 reactions, 1036 metabolites and 634 genes. Metabolites by compartment: cytosol 735, periplasm 163, extracellular space 138.
The model file names no subsystems; reactions are grouped by the subsystem or pathway that their identifiers have in BiGG, VMH, KEGG or MetaCyc, so a group may be only a fragment of its pathway.

Subsystems (reactions, genes):
- Exchange and demand reactions: 138, 0
- Transport, Inner Membrane: 107, 52
- Glycerophospholipid metabolism: 107, 18
- Cell Envelope Biosynthesis: 97, 33
- Nucleotide Salvage Pathway: 87, 53
- Cofactor and Prosthetic Group Biosynthesis: 74, 52
- Alternate Carbon Metabolism: 69, 67
- Transport, Outer Membrane Porin: 63, 2
- Transport: 57, 72
- Membrane Lipid Metabolism: 51, 18
- Transport, extracellular: 30, 12
- Murein Recycling: 29, 11
- Inorganic Ion Transport and Metabolism: 26, 14
- Arginine and proline metabolism: 25, 21
- Purine and Pyrimidine Biosynthesis: 23, 22
- Reactions with no subsystem: 23, 16
- Methionine Metabolism: 21, 18
- Glycolysis / Gluconeogenesis: 19, 27
- Tyrosine, Tryptophan, and Phenylalanine Metabolism: 18, 18
- Valine, leucine, and isoleucine metabolism: 15, 12
- Folate Metabolism: 15, 13
- Lipopolysaccharide Biosynthesis / Recycling: 14, 1
- Amino Acid Metabolism: 13, 12
- Transport, Outer Membrane: 12, 3
- Cysteine Metabolism: 12, 13
- Histidine metabolism: 12, 10
- Pyruvate metabolism: 11, 14
- Threonine and Lysine Metabolism: 11, 10
- Amino acids and related molecules: 11, 8
- Murein Biosynthesis: 11, 7
- Glycine and Serine Metabolism: 10, 10
- Pentose phosphate pathway: 10, 8
- Citric Acid Cycle: 9, 13
- Alanine and Aspartate Metabolism: 7, 9
- Oxidative Phosphorylation: 7, 9
- Aromatic Compounds Degradation, B Ketoadipate pathway: 6, 1
- Lysine metabolism: 6, 3
- Sterol Biosynthesis: 6, 3
- Energy Metabolism: 6, 5
- Xylan Metabolism: 6, 2
- 4 hydroxyphenylacetate catabolism: 5, 1
- Pyrimidine metabolism: 5, 5
- Glutamate metabolism: 5, 4
- Anaplerotic Reactions: 5, 7
- NAD Metabolism: 5, 6
- Lysine biosynthesis: 4, 3
- Nucleotides: 4, 3
- TCA cycle: 4, 7
- Sulfur metabolism: 4, 0
- Methylglyoxal Metabolism: 4, 4
- Nitrogen metabolism: 4, 2
- Galactose metabolism: 4, 2
- Glycine, serine, alanine, and threonine metabolism: 4, 4
- Central Metabolism: 4, 4
- Lipids: 3, 3
- Fatty Acid Degradation: 3, 2
- Nucleotide Metabolism: 3, 2
- Starch metabolism: 3, 2
- Aromatic Compound degradation: 3, 1
- Butanoate metabolism: 3, 4
- Fatty acid activation: 3, 3
- Fructose and mannose metabolism: 3, 1
- Fatty acid synthesis: 3, 2
- Mannan Metabolism: 3, 1
- PHAs Metabolism: 2, 0
- Tyrosine metabolism: 2, 0
- Nucleotides and nucleic acids: 2, 2
- Glycerolipid metabolism: 2, 2
- Carbohydrates and related molecules: 2, 2
- Glycine, serine and threonine metabolism: 2, 5
- Starch and sucrose metabolism: 2, 5
- Membrane bioenergetics: 2, 1
- Purine metabolism: 2, 2
- Secondary transporters: 2, 1
- Folate biosynthesis: 2, 1
- Riboflavin metabolism: 2, 4
- Polyprenyl Metabolism: 2, 1
- Glucan Metabolism: 2, 2
- Glyoxylate Metabolism: 2, 1
- Nitrite metabolism: 2, 2
- Laminarine Metabolism: 2, 2
- Biomass and maintenance functions: 2, 3
- Gluconeogenesis: 2, 2
- Fatty Acid Metabolism: 2, 0
- Pentose and glucuronate interconversions: 2, 1
- Glycogen and sucrose metabolism: 2, 2
- Benzoate degradation: 1, 1
- Propanoate metabolism: 1, 0
- Pyruvate Met: 1, 1
- IMP Biosynthesis: 1, 2
- Urea cycle/amino group metabolism: 1, 1
- Cellulose Metabolism: 1, 1
- Other Amino Acid Metabolism: 1, 1
- Transport, ABC system: 1, 0
- Alternate Carbon and Nitrogen source, Amines and Polyamines Metabolism: 1, 0
- Respiratory chain: 1, 0
- One carbon pool by folate: 1, 2
- Putative Transporters: 1, 0
- Glycogen Metabolism: 1, 1
- Calvin cycle/Pentose phosphate pathway: 1, 0
- Citrate cycle (TCA cycle): 1, 1
- Fatty acid elongation: 1, 2
- Channel-type facilitator: 1, 3
- Inositol phosphate metabolism: 1, 0
- Nicotinate and nicotinamide metabolism: 1, 1
- Other: 1, 0
- Nitrate Reduction Pathway: 1, 0
- Aromatic Acid Breakdown: 1, 1
- Respiration: 1, 1
- Vitamins and Cofactor Biosynthesis: 1, 1
- Raffinose Metabolism: 1, 1
- Alternate Carbon source: 1, 1
- Glyoxylate and dicarboxylate metabolism: 1, 0
- Oxidoreduction of electron transfer metabolites: 1, 0
- FUM transport: 1, 0
- Sulfur Cysteine and methionine metabolism: 1, 0
- Lipopolysaccharide biosynthesis: 1, 0
- Cofactor and Prosthetic Group Metabolism: 1, 2
- Tryptophan metabolism: 1, 2
- Aminosugar metabolism: 1, 1

Biomass reaction Biomass reaction: 0.000215957 10-Formyltetrahydrofolate + 0.497466 L-Alanine + 0.000215957 S-Adenosyl-L-methionine + 0.286451 L-Arginine + 0.233442 L-Asparagine + 0.233442 L-Aspartate + 52.4155 ATP + 0.00504062 Calcium + 0.00504062 Chloride + 0.000557809 Coenzyme A + 9.68419e-05 Co2+ + 0.129292 CTP + 0.000686609 Cu2+ + 0.0886878 L-Cysteine + 0.0253397 DATP + 0.0261638 DCTP + 0.0261638 DGTP + 0.0253397 DTTP + 0.000215957 Flavin adenine dinucleotide oxidized + 0.00650293 Fe2+ + 0.00756142 Fe3+ + 0.254849 L-Glutamine + 0.254849 L-Glutamate + 0.59329 Glycine + 0.208303 GTP + 47.0666 H2O + 0.0917461 L-Histidine + 0.281354 L-Isoleucine + 0.189029 Potassium + 0.436303 L-Leucine + 0.332324 L-Lysine + 0.148832 L-Methionine + 0.00840103 Magnesium + 0.000215957 5,10-Methylenetetrahydrofolate + 0.000669178 Mn2+ + 9.68419e-05 Menaquinol 8 + 0.00177318 Nicotinamide adenine dinucleotide + 0.000432883 Nicotinamide adenine dinucleotide phosphate + 0.179414 L-Phenylalanine + 0.214074 L-Proline + 0.000215957 Pyridoxal 5'-phosphate + 0.000215957 Riboflavin + 0.208977 L-Serine + 0.004201 Sulfate + 0.000215957 5,6,7,8-Tetrahydrofolate + 0.000215957 Thiamine diphosphate + 0.245675 L-Threonine + 0.0550478 L-Tryptophan + 0.133541 L-Tyrosine + 0.0968419 Undecaprenyl-diphospho-N-acetylmuramoyl-(N-acetylglucosamine)-L-ala-D-glu-meso-2,6-diaminopimeloyl-D-ala-D-ala + 0.139553 UTP + 0.409798 L-Valine + 0.000330231 Zinc => 52.2462 ADP + 52.2462 H+ + 52.242 Phosphate + 0.749462 Diphosphate